7,8-dihydroneopterin triphosphate biosynthesis in Tuwongella immobilis

Class: Cofactor biosynthesis. Proteins placed by automatic annotation (unreviewed entries).

Sub-pathway: 7,8-dihydroneopterin triphosphate from GTP
Step 1 of 1: GTP cyclohydrolase I (EC 3.5.4.16). Genes: folE (GMBLW1_08130, A0A6C2YP54)
  GTP + H2O = 7,8-dihydroneopterin 3'-triphosphate + formate + H(+) [RHEA:17473]
